Selenocysteinyl-tRNA(Sec) biosynthesis in Brumicola nitratireducens FR1064

Class: Aminoacyl-tRNA biosynthesis. Proteins placed by automatic annotation (unreviewed entries).

Sub-pathway: L-seryl-tRNA(Sec) from L-serine and tRNA(Sec)
Step 1 of 1: serine--tRNA ligase (EC 6.1.1.11). Genes: serS (GNIT_1791, G4QGV9)
  tRNA(Sec) + L-serine + ATP = L-seryl-tRNA(Sec) + AMP + diphosphate + H(+) [RHEA:42580]
  tRNA(Ser) + L-serine + ATP = L-seryl-tRNA(Ser) + AMP + diphosphate + H(+) [RHEA:12292]
